Pyridoxine 5'-phosphate biosynthesis in Ancylomarina euxina

Class: Cofactor biosynthesis. Proteins placed by automatic annotation (unreviewed entries).

Sub-pathway: pyridoxine 5'-phosphate from D-erythrose 4-phosphate
Step 3 of 5: phosphoserine transaminase (EC 2.6.1.52). Genes: serC (DWB61_14475, A0A425XY78)
  4-(phosphooxy)-L-threonine + 2-oxoglutarate = (R)-3-hydroxy-2-oxo-4-phosphooxybutanoate + L-glutamate [RHEA:16573]
  O-phospho-L-serine + 2-oxoglutarate = 3-phosphooxypyruvate + L-glutamate [RHEA:14329]
Step 5 of 5: pyridoxine 5'-phosphate synthase (EC 2.6.99.2). Genes: pdxJ (DWB61_14765, A0A425XY16)
  3-amino-2-oxopropyl phosphate + 1-deoxy-D-xylulose 5-phosphate = pyridoxine 5'-phosphate + phosphate + 2 H2O + H(+) [RHEA:15265]
